# Cell cycle organisation > organelle division > plastid division > FtsZ prokaryotic-tubulin filaments > component FtsZ1

Organism: Aegilops tauschii
Source: MapMan bin assignment (PLAZA 5.0)

Genes assigned to this bin (1):
- AET2Gv21076600

Identifier: 13.6.1.1.1
Parent bin: Cell cycle organisation > organelle division > plastid division > FtsZ prokaryotic-tubulin filaments
